L-cysteine biosynthesis in Lapillicoccus jejuensis

Class: Amino-acid biosynthesis. Proteins placed by automatic annotation (unreviewed entries).

Sub-pathway: L-cysteine from L-homocysteine and L-serine
Step 1 of 2: cystathionine beta-synthase (EC 4.2.1.22). Genes: FB458_2354 (A0A542E1Z4)
  L-homocysteine + L-serine = L,L-cystathionine + H2O [RHEA:10112]
